# Novobiocin biosynthesis - Chryseobacterium balustinum
KEGG pathway cbp00401
Organism: Chryseobacterium balustinum (Prokaryotes > Bacteria > Bacteroidota > Chryseobacterium)
Genes are placed on KEGG's reference pathway by orthology. The organism may not use every step.
Only part of this genome's gene assignments is listed here.
Class: Metabolism > Biosynthesis of other secondary metabolites

Reactions:
L-Tyrosine <=> 3-(4-Hydroxyphenyl)pyruvate. L-Tyrosine + 2-Oxoglutarate <=> 3-(4-Hydroxyphenyl)pyruvate + L-Glutamate (R00734, EC 2.6.1.1, 2.6.1.9). Catalysed by aspartate aminotransferase: EB354_01125, EB354_07415, EB354_08500; histidinol-phosphate aminotransferase: hisC (EB354_07860).
Prephenate => 3-(4-Hydroxyphenyl)pyruvate. Prephenate + NAD+ <=> 3-(4-Hydroxyphenyl)pyruvate + CO2 + NADH + H+ (R01728, EC 1.3.1.12). Catalysed by prephenate dehydrogenase: EB354_13695.
